Phospholipid metabolism in Neisseria sicca ATCC 29256

Class: Lipid metabolism. Proteins placed by automatic annotation (unreviewed entries).

Member: acyl phosphate:glycerol-3-phosphate acyltransferase (EC 2.3.1.275). Genes: plsY (NEISICOT_02622, C6M7V8)
  an acyl phosphate + sn-glycerol 3-phosphate = a 1-acyl-sn-glycero-3-phosphate + phosphate [RHEA:34075]
Member: phosphate acyltransferase (EC 2.3.1.274). Genes: plsX (NEISICOT_00768, C6M2M9)
  a fatty acyl-[ACP] + phosphate = an acyl phosphate + holo-[ACP] [RHEA:42292]
